Organism: Falsirhodobacter algicola. Proteins placed by automatic annotation (unreviewed entries).

Sub-pathway: S-adenosyl-L-methionine from L-methionine
Step 1 of 1: methionine adenosyltransferase (EC 2.5.1.6). Genes: metK (GR316_10225, A0A8J8MTW0)
  L-methionine + ATP + H2O = S-adenosyl-L-methionine + phosphate + diphosphate [RHEA:21080]

Pathway: S-adenosyl-L-methionine biosynthesis (amino-acid biosynthesis) in Falsirhodobacter algicola.
